AMP biosynthesis via salvage pathway in Prunus yedoensis var. nudiflora

Class: Purine metabolism. Proteins placed by automatic annotation (unreviewed entries).

Sub-pathway: AMP from adenine
Step 1 of 1: adenine phosphoribosyltransferase (EC 2.4.2.7). Genes: Pyn_16559 (A0A314U7H5), Pyn_05997 (A0A314YZ92)
  AMP + diphosphate = 5-phospho-alpha-D-ribose 1-diphosphate + adenine [RHEA:16609]

Sub-pathway: AMP from adenosine
Step 1 of 1: adenosine kinase (EC 2.7.1.20). Genes: Pyn_02482 (A0A314V039), Pyn_16270 (A0A314YIB0), Pyn_21025 (A0A314ZUI3)
  adenosine + ATP = AMP + ADP + H(+) [RHEA:20824]
